Organism: Trametes pubescens. Proteins placed by automatic annotation (unreviewed entries).

Sub-pathway: L-alpha-aminoadipate from 2-oxoglutarate
Step 1 of 5: homocitrate synthase (EC 2.3.3.14). Genes: TRAPUB_4738 (A0A1M2VA09)
  acetyl-CoA + 2-oxoglutarate + H2O = (2R)-homocitrate + CoA + H(+) [RHEA:12929]
Step 3 of 5: homoaconitate hydratase (EC 4.2.1.36). Genes: TRAPUB_12141 (A0A1M2VUQ7)
  (2R,3S)-homoisocitrate = cis-homoaconitate + H2O [RHEA:15485]

Sub-pathway: L-lysine from L-alpha-aminoadipate (fungal route)
Step 1 of 3: L-aminoadipate-semialdehyde dehydrogenase (EC 1.2.1.31); L-2-aminoadipate reductase (EC 1.2.1.95). Genes: TRAPUB_5898 (A0A1M2V796)
  (S)-2-amino-6-oxohexanoate + NAD(+) + H2O = L-2-aminoadipate + NADH + 2 H(+) [RHEA:12308]
  (S)-2-amino-6-oxohexanoate + AMP + diphosphate + NADP(+) = L-2-aminoadipate + NADPH + ATP + H(+) [RHEA:46936]
  (S)-2-amino-6-oxohexanoate + NADP(+) + H2O = L-2-aminoadipate + NADPH + 2 H(+) [RHEA:12304]
Step 3 of 3: saccharopine dehydrogenase (NAD(+), L-lysine-forming) (EC 1.5.1.7). Genes: TRAPUB_10875 (A0A1M2VYE6)
  L-saccharopine + NAD(+) + H2O = L-lysine + 2-oxoglutarate + NADH + H(+) [RHEA:12440]

Pathway: L-lysine biosynthesis via AAA pathway (amino-acid biosynthesis) in Trametes pubescens.
